Carnitine metabolism in Pelagimonas phthalicica

Class: Amine and polyamine metabolism. Proteins placed by automatic annotation (unreviewed entries).

Member: carnitine 3-dehydrogenase (EC 1.1.1.108). Genes: lcdH (TRP8649_02382, A0A238JEJ6)
  carnitine + NAD(+) = 3-dehydrocarnitine + NADH + H(+) [RHEA:19265]
